One subsystem of EMBL GEMs Campylobacter pinnipediorum subsp pinnipediorum RM17260, a genome-scale metabolic model of Campylobacter pinnipediorum subsp pinnipediorum RM17260: 24 reactions and 8 genes.
The model file names no subsystems; reactions are grouped by the subsystem or pathway that their identifiers have in BiGG, VMH, KEGG or MetaCyc, so a group may be only a fragment of its pathway.

reaction | equation | compartment | EC | gene rule | PMID
Chloride transport out via proton antiport (2:1) (periplasm) | H+ [cytosol] + 2 Chloride [periplasm] -> 2 Chloride [cytosol] + H+ [periplasm] | several | - | - | -
Cobalt (Co+2) transport out via proton antiport (periplasm) | Co2+ [cytosol] + H+ [periplasm] -> H+ [cytosol] + Co2+ [periplasm] | several | - | WP_078440670.1 | -
Cuprous Oxidase (Cu+1) | 4 Cu+ + 4 H+ + O2 -> 4 Cu2+ + 2 H2O | periplasm | 1.16.3 | - | -
Copper transport in via permease (no H+) | Cu2+ [periplasm] -> Cu2+ [cytosol] | several | - | - | -
Copper (Cu+2) ABC transporter (periplasm) | ATP [cytosol] + Cu2+ [cytosol] + H2O [cytosol] -> ADP [cytosol] + H+ [cytosol] + Phosphate [cytosol] + Cu2+ [periplasm] | several | 3.6.3.4 | WP_078440597.1 | -
Iron (III) transport via ABC system (periplasm to cytoplasm) | ATP [cytosol] + H2O [cytosol] + Fe3+ [periplasm] -> ADP [cytosol] + Fe3+ [cytosol] + H+ [cytosol] + Phosphate [cytosol] | several | 3.6.3.30 | - | -
Manganese (Mn+2) transport out via proton antiport (periplasm) | Mn2+ [cytosol] + H+ [periplasm] -> H+ [cytosol] + Mn2+ [periplasm] | several | - | WP_078440670.1 | -
Molybdate transport via ABC system (periplasm) | ATP [cytosol] + H2O [cytosol] + Molybdate [periplasm] -> ADP [cytosol] + H+ [cytosol] + Molybdate [cytosol] + Phosphate [cytosol] | several | 3.6.3.29 | - | -
Nitrious oxide transport (diffusion) | Nitrous oxide [periplasm] <-> Nitrous oxide [cytosol] | several | - | none (spontaneous) | -
Sodium proton antiporter (H:NA is 2) (periplasm) | Sodium [cytosol] + 2 H+ [periplasm] -> 2 H+ [cytosol] + Sodium [periplasm] | several | - | WP_078440428.1 | -
Ammonia reversible transport (periplasm) | Ammonium [periplasm] <-> Ammonium [cytosol] | several | - | none (spontaneous) | -
Nickle (Ni+2) transport out via proton antiport (periplasm) | Nickel [cytosol] + H+ [periplasm] -> H+ [cytosol] + Nickel [periplasm] | several | - | WP_078440670.1 | -
O2 transport via diffusion (periplasm) | O2 [periplasm] <-> O2 [cytosol] | several | - | none (spontaneous) | -
Salmochelin S4 Fe III transport via ABC system periplasm | ATP [cytosol] + H2O [cytosol] + Salmochelin-S4-Fe-III [periplasm] -> ADP [cytosol] + H+ [cytosol] + Phosphate [cytosol] + Salmochelin-S4-Fe-III [cytosol] | several | - | - | -
Salmochelin S4 Fe III reduction Fe III unloading | Reduced riboflavin + 2 Salmochelin-S4-Fe-III -> 2 Fe2+ + 2 H+ + Riboflavin + 2 Salmochelin-S4 | cytosol | - | - | -
Iron (Fe+2) transport out via proton antiport (periplasm) | Fe2+ [cytosol] + H+ [periplasm] -> H+ [cytosol] + Fe2+ [periplasm] | several | - | WP_078440670.1 | -
Salmochelin S4 transport secretion periplasm | H+ [periplasm] + Salmochelin-S4 [periplasm] -> H+ [cytosol] + Salmochelin-S4 [extracellular space] | several | - | - | -
Sulfate transport in via proton symport (periplasm to cytoplasm) | H+ [periplasm] + Sulfate [periplasm] -> H+ [cytosol] + Sulfate [cytosol] | several | - | - | -
Cadmium (Cd+2) transport out via proton antiport (periplasm) | Cadmium [cytosol] + H+ [periplasm] -> H+ [cytosol] + Cadmium [periplasm] | several | - | WP_078440670.1 | -
Cadmium (+2) transport in via permease (no H+) | Cadmium [periplasm] -> Cadmium [cytosol] | several | - | - | -
Potassium transport in via proton symport (periplasm) | H+ [periplasm] + Potassium [periplasm] -> H+ [cytosol] + Potassium [cytosol] | several | - | WP_069633126.1 | -
Potassium transport out via proton antiport (periplasm) | Potassium [cytosol] + H+ [periplasm] -> H+ [cytosol] + Potassium [periplasm] | several | - | WP_078440601.1 | -
Zinc (Zn+2) transport out via proton antiport (periplasm) | Zinc [cytosol] + H+ [periplasm] -> H+ [cytosol] + Zinc [periplasm] | several | - | WP_078440670.1 | -
Zinc (Zn+2) transport via ABC system (periplasm) | ATP [cytosol] + H2O [cytosol] + Zinc [periplasm] -> ADP [cytosol] + H+ [cytosol] + Phosphate [cytosol] + Zinc [cytosol] | several | 3.6.3.5 | WP_069633312.1 and WP_078440380.1 and WP_078440381.1 | -

Subsystem: Inorganic Ion Transport and Metabolism